# Chlorocyclohexane and chlorobenzene degradation - Halomonas qaidamensis
KEGG pathway hqd00361
Organism: Halomonas qaidamensis (Prokaryotes > Bacteria > other Gammaproteobacteria > Halomonas)
Derived from the reference map by orthology, which does not show that the pathway is active here.
Class: Metabolism > Xenobiotics biodegradation and metabolism

Reactions:
2-Chloromaleylacetate => 2-Maleylacetate. 2-Chloromaleylacetate + NADH <=> 2-Maleylacetate + NAD+ + Cl- (R05355, EC 1.3.1.32). Catalysed by maleylacetate reductase: K1Y77_14605.
Benzene-1,2,4-triol => 2-Maleylacetate. Benzene-1,2,4-triol + Oxygen <=> 2-Maleylacetate (R03891, EC 1.13.11.37). Catalysed by hydroxyquinol 1,2-dioxygenase: K1Y77_14590.
2,5-Dichloro-4-oxohex-2-enedioate => 2-Chloro-3-oxoadipate. 2,5-Dichloro-4-oxohex-2-enedioate + 2 NADH + 2 H+ <=> 2-Chloro-3-oxoadipate + Hydrochloric acid + 2 NAD+ (R06848, EC 1.3.1.32). Catalysed by maleylacetate reductase: K1Y77_14605.
Chloroacetic acid => Glycolate. Chloroacetic acid + H2O <=> Glycolate + Hydrochloric acid (R05287, EC 3.8.1.2). Catalysed by 2-haloacid dehalogenase: K1Y77_13145.
4-Chlorocatechol => 3-Chloro-cis,cis-muconate. 4-Chlorocatechol + Oxygen <=> 3-Chloro-cis,cis-muconate (R04258, EC 1.13.11.1). Catalysed by catechol 1,2-dioxygenase: catA (K1Y77_14495).
3-Chloro-cis,cis-muconate => Protoanemonin. 3-Chloro-cis,cis-muconate <=> Protoanemonin + Hydrochloric acid + CO2 (R05390, EC 5.5.1.1). Catalysed by muconate cycloisomerase: K1Y77_14505.
Tetrachlorocatechol => Tetrachloro-cis,cis-muconate. Tetrachlorocatechol + Oxygen <=> Tetrachloro-cis,cis-muconate (R09134, EC 1.13.11.1). Catalysed by catechol 1,2-dioxygenase: catA.
2,3,5-Trichloromaleylacetate => 2,4-Dichloro-3-oxoadipate. 2,3,5-Trichloromaleylacetate + 2 NADH + 2 H+ <=> 2,4-Dichloro-3-oxoadipate + 2 NAD+ + Hydrochloric acid (R09137, EC 1.3.1.32). Catalysed by maleylacetate reductase: K1Y77_14605.
2,3,5-Trichloromaleylacetate => 2,4-Dichloro-3-oxoadipate. 2,3,5-Trichloromaleylacetate + 2 NADPH + 2 H+ <=> 2,4-Dichloro-3-oxoadipate + 2 NADP+ + Hydrochloric acid (R09138, EC 1.3.1.32). Catalysed by maleylacetate reductase: K1Y77_14605.
